aerobic respiration III (alternative oxidase pathway)

Organism: Salvia miltiorrhiza Bunge
Source: RedsageCyc enzyme list, placed on PMN pathways by enzyme name (computationally predicted pathway/genome database)

Steps:
1. 5 H+ [in] + NADH [in] + a ubiquinone <=> 4 H+ [out] + NAD+ [in] + a ubiquinol (EC 7.1.1.2; NADH-DEHYDROG-A-RXN; location: inner membrane (sensu Gram-negative Bacteria))
   enzyme: NADH:ubiquinone oxidoreductase (H+-transporting), encoded by SMIL_00004820, SMIL_00000140, SMIL_00003586, SMIL_00004540, SMIL_00004235, SMIL_00017939, SMIL_00006996, SMIL_00017010, SMIL_00007062, SMIL_00016932, SMIL_00019977, SMIL_00002194, SMIL_00002196, SMIL_00007429, SMIL_00004873, SMIL_00020704, SMIL_00012738, SMIL_00030463, SMIL_00020012, SMIL_00023805, SMIL_00028063, SMIL_00012653, SMIL_00000731, SMIL_00000734, SMIL_00000736, SMIL_00000737, SMIL_00021713, SMIL_00025795, SMIL_00006051, SMIL_00008108, SMIL_00016713, SMIL_00011597, SMIL_00026370, SMIL_00005331, SMIL_00010427, SMIL_00018446, SMIL_00004039, SMIL_00001798, SMIL_00005735, SMIL_00023582, SMIL_00029373
   enzyme: NADH:ubiquinone oxidoreductase, encoded by SMIL_00017303, SMIL_00004203, SMIL_00007155, SMIL_00002238, SMIL_00013285, SMIL_00001916, SMIL_00012775, SMIL_00001258, SMIL_00004640
2. 2 ubiquinol + dioxygen [in] => 2 ubiquinone + 2 H2O [in] (EC 1.10.3.11; RXN-6883)
   enzyme: ubiquinol:oxygen oxidoreductase, encoded by SMIL_00010032, SMIL_00027869, SMIL_00003234, SMIL_00029188, SMIL_00011067, SMIL_00021416, SMIL_00015728, SMIL_00022578
3. a ubiquinone + succinate [in] => a ubiquinol + fumarate [in] (EC 1.3.5.1; SUCCINATE-DEHYDROGENASE-UBIQUINONE-RXN; location: inner membrane (sensu Gram-negative Bacteria))
   enzyme: succinate:quinone oxidoreductase, encoded by SMIL_00003333

Genes (59): SMIL_00004820, SMIL_00000140, SMIL_00003586, SMIL_00004540, SMIL_00004235, SMIL_00017939, SMIL_00017303, SMIL_00006996, SMIL_00017010, SMIL_00007062, SMIL_00016932, SMIL_00004203, SMIL_00007155, SMIL_00019977, SMIL_00002238, SMIL_00002194, SMIL_00002196, SMIL_00013285, SMIL_00007429, SMIL_00004873, SMIL_00020704, SMIL_00012738, SMIL_00030463, SMIL_00020012, SMIL_00023805, SMIL_00028063, SMIL_00012653, SMIL_00000731, SMIL_00000734, SMIL_00000736, SMIL_00000737, SMIL_00021713, SMIL_00025795, SMIL_00006051, SMIL_00001916, SMIL_00008108, SMIL_00016713, SMIL_00011597, SMIL_00026370, SMIL_00005331, SMIL_00010427, SMIL_00018446, SMIL_00004039, SMIL_00001798, SMIL_00012775, SMIL_00001258, SMIL_00004640, SMIL_00005735, SMIL_00023582, SMIL_00029373, SMIL_00010032, SMIL_00027869, SMIL_00003234, SMIL_00029188, SMIL_00011067, SMIL_00021416, SMIL_00015728, SMIL_00022578, SMIL_00003333

Identifier: PWY-4302
Synonyms: aerobic respiration -- electron donor III; alternative oxidase pathway
Pathway class: Aerobic Respiration; Electron Transfer Chains
Evidence in the reference record: computational

Summary (from the reference record of this pathway):
The alternative terminal oxidase pathway is found in the mitochondrial respiratory chain of plants (also known as the electron transport chain, or ETC), as well as some fungi and protists [PMID 9349280, 9426242, 12228600, 10981696, 11405094], but is absent from animal mitochondria. Unlike the cytochrome respiratory pathway (see aerobic respiration I (cytochrome c)), the alternative pathway is not coupled to synthesis of ATP and is not inhibited by cyanide. It is however inhibited by substituted hydroxamic acids such as salicylhydroxamic acid (SHAM) and n-propyl-gallate. Alternative oxidase (AOX) activity was first described as oxygen consumption in the presence of cyanide from the study of lily pollen and was later found in high levels in the thermogenic inflorescences of the unusual group of plants belonging to the family Araceae. In this family AOX allows rapid, uncoupled respiration, leading to a characteristic heating of the inflorescence. This process, also known as thermogenesis, uses the heat produced during flowering to volatize a compound that attracts pollinating insects. In other, more typical plant species, AOX activity has been proposed to be involved in response to oxidative stress. There, AOX would be used to minimize the formation of reactive oxygen species by preventing the overreduction of the ETC. The pathway has drawn special interest as a target for anti-parasite therapeutics since it was shown to play a key role in the respiration of the trypanosome, better known as the causative agent of African sleeping sickness [PMID 7581322]. The alternative pathway branches from the cytochrome pathway in the inner mitochondrial membrane at the ubiquinone pool and passes electrons to a single terminal oxidase, the alternative oxidase. This protein reduces molecular oxygen to water in a single four-electron transfer step. The electron transport through the alternative oxidase from ubiquinone to water does not contribute to the transmembrane potential and wastes two of the three coupling sites that are part of the cytochrome pathway. Some energy production is nevertheless achieved through the phosphorylating potential of NADH dehydrogenase (complex I) [PMID 15012279]. Note: The existence of this pathway in poplar has been computationally predicted. A preliminary review by a curator, based on various criteria, indicates that the pathway might be relevant in poplar. Nevertheless, the existence of this pathway in poplar has not been experimentally verified. For more information on the pathway please refer to the corresponding PlantCyc pathway linked to this page.
